Organism: Cryobacterium algoritolerans. Proteins placed by automatic annotation (unreviewed entries).

Sub-pathway: isopentenyl diphosphate from 1-deoxy-D-xylulose 5-phosphate
Step 1 of 6: 1-deoxy-D-xylulose-5-phosphate reductoisomerase (EC 1.1.1.267). Genes: dxr (E3O19_00495, A0A4R8X0I6)
  2-C-methyl-D-erythritol 4-phosphate + NADP(+) = 1-deoxy-D-xylulose 5-phosphate + NADPH + H(+) [RHEA:13717]
Step 3 of 6: 4-(cytidine 5'-diphospho)-2-C-methyl-D-erythritol kinase (EC 2.7.1.148). Genes: ispE (E3O19_10685, A0A4R8WT10)
  4-CDP-2-C-methyl-D-erythritol + ATP = 4-CDP-2-C-methyl-D-erythritol 2-phosphate + ADP + H(+) [RHEA:18437]
Step 4 of 6: 2-C-methyl-D-erythritol 2,4-cyclodiphosphate synthase (EC 4.6.1.12); 2-C-methyl-D-erythritol 4-phosphate cytidylyltransferase (EC 2.7.7.60). Genes: ispDF (E3O19_14510, A0A4R8WK94)
  4-CDP-2-C-methyl-D-erythritol 2-phosphate = 2-C-methyl-D-erythritol 2,4-cyclic diphosphate + CMP [RHEA:23864]
  2-C-methyl-D-erythritol 4-phosphate + CTP + H(+) = 4-CDP-2-C-methyl-D-erythritol + diphosphate [RHEA:13429]
Step 5 of 6: (E)-4-hydroxy-3-methylbut-2-enyl-diphosphate synthase (flavodoxin) (EC 1.17.7.3). Genes: ispG (E3O19_00545, A0A4R8WXM5)
  (2E)-4-hydroxy-3-methylbut-2-enyl diphosphate + oxidized [flavodoxin] + H2O + 2 H(+) = 2-C-methyl-D-erythritol 2,4-cyclic diphosphate + reduced [flavodoxin] [RHEA:43604]
Step 6 of 6: 4-hydroxy-3-methylbut-2-enyl diphosphate reductase (EC 1.17.7.4). Genes: ispH (E3O19_10355, A0A4R8WUG7)
  isopentenyl diphosphate + 2 oxidized [2Fe-2S]-[ferredoxin] + H2O = (2E)-4-hydroxy-3-methylbut-2-enyl diphosphate + 2 reduced [2Fe-2S]-[ferredoxin] + 2 H(+) [RHEA:24488]
  dimethylallyl diphosphate + 2 oxidized [2Fe-2S]-[ferredoxin] + H2O = (2E)-4-hydroxy-3-methylbut-2-enyl diphosphate + 2 reduced [2Fe-2S]-[ferredoxin] + 2 H(+) [RHEA:24825]

Pathway: isopentenyl diphosphate biosynthesis via DXP pathway (isoprenoid biosynthesis) in Cryobacterium algoritolerans.
